Organism: Brassica oleracea
Source: MapMan bin assignment (PLAZA 5.0)

Genes assigned to this bin (8):
BolC5t34878H, BolC2t11858H, BolC6t40362H, BolC9t53485H, BolC9t57479H, BolC7t44590H, BolC5t34745H, BolC6t38138H

MapMan bin: Solute transport > carrier-mediated transport > CPA superfamily > CPA-1 family > proton:cation antiporter (NHX)
Identifier: 24.2.8.1.1
Parent bin: Solute transport > carrier-mediated transport > CPA superfamily > CPA-1 family
